Acetyl-CoA biosynthesis in Deefgea piscis

Class: Metabolic intermediate biosynthesis. Proteins placed by automatic annotation (unreviewed entries).

Sub-pathway: acetyl-CoA from acetate
Step 1 of 2: acetate kinase (EC 2.7.2.1). Genes: ackA (HQN60_03035, A0A6M8SKW1), ackA (HQN60_05835, A0A6M8SM59)
  acetate + ATP = acetyl phosphate + ADP [RHEA:11352]
Step 2 of 2: phosphate acetyltransferase (EC 2.3.1.8). Genes: pta (HQN60_06225, A0A6M8SMA0)
  acetyl-CoA + phosphate = acetyl phosphate + CoA [RHEA:19521]
